One subsystem of EMBL GEMs Desulfococcus oleovorans Hxd3, a genome-scale metabolic model of Desulfococcus oleovorans Hxd3: 4 reactions and 3 genes.
The model file names no subsystems; reactions are grouped by the subsystem or pathway that their identifiers have in BiGG, VMH, KEGG or MetaCyc, so a group may be only a fragment of its pathway.

1. Adenylate kinase (d form)
   DAMP + DATP ⇌ 2 DADP  (cytosol)
   Genes: WP_012173898.1

2. Adenylate kinase
   CMP + CTP ⇌ 2 CDP  (cytosol)
   Genes: WP_012173898.1

3. Adenylate kinase
   CTP + DCMP ⇌ CDP + DCDP  (cytosol)
   Genes: WP_012173898.1

4. Sulfate adenylyltransferase, EC 2.7.7.4
   ATP + H+ + Sulfate → Adenosine 5'-phosphosulfate + Diphosphate  (cytosol)
   Genes: WP_012174430.1 or WP_012174441.1

Genes: WP_012173898.1, WP_012174430.1, WP_012174441.1

Subsystem: Nucleotides